A KEGG organism pathway
Organism: Haloferax mediterranei (Prokaryotes > Archaea > Methanobacteriota > Haloferax)
Genes are placed on KEGG's reference pathway by orthology. The organism may not use every step.

Reaction sequence 1:
1. D-Fructose 6-phosphate => D-Glucosamine 6-phosphate. L-Glutamine + D-Fructose 6-phosphate <=> L-Glutamate + D-Glucosamine 6-phosphate (R00768, EC 2.6.1.16). Catalysed by glutamine---fructose-6-phosphate transaminase (isomerizing): glmS (HFX_2143), glmS (HFX_6129), glmS (HFX_6305).
2. D-Glucosamine 6-phosphate <=> alpha-D-Glucosamine 1-phosphate. alpha-D-Glucosamine 1-phosphate <=> D-Glucosamine 6-phosphate (R02060, EC 5.4.2.10). Catalysed by phosphoglucosamine mutase: pmm_1 (HFX_2124), pmm_1 (HFX_6298).
3. alpha-D-Glucosamine 1-phosphate => N-Acetyl-alpha-D-glucosamine 1-phosphate. Acetyl-CoA + alpha-D-Glucosamine 1-phosphate <=> CoA + N-Acetyl-alpha-D-glucosamine 1-phosphate (R05332, EC 2.3.1.157). Catalysed by UDP-N-acetylglucosamine diphosphorylase / glucose-1-phosphate thymidylyltransferase / UDP-N-acetylgalactosamine diphosphorylase / glucosamine-1-phosphate N-acetyltransferase / galactosamine-1-phosphate N-acetyltransferase: rffH1 (HFX_2130), rffH1 (HFX_6127), rffH1 (HFX_6312).
4. N-Acetyl-alpha-D-glucosamine 1-phosphate => UDP-N-acetyl-alpha-D-glucosamine. UTP + N-Acetyl-alpha-D-glucosamine 1-phosphate <=> Diphosphate + UDP-N-acetyl-alpha-D-glucosamine (R00416, EC 2.7.7.23). Catalysed by UDP-N-acetylglucosamine diphosphorylase / glucose-1-phosphate thymidylyltransferase / UDP-N-acetylgalactosamine diphosphorylase / glucosamine-1-phosphate N-acetyltransferase / galactosamine-1-phosphate N-acetyltransferase: rffH1.

Reaction sequence 2 (genes listed for only part of it):
1. D-Fructose 6-phosphate => D-Glucosamine 6-phosphate. Reaction R00768 (glmS), as in step 1 of reaction sequence 1.
2. D-Glucosamine 6-phosphate <=> D-Galactosamine 6-phosphate. Reaction R12220. No gene is listed for this step.
3. D-Galactosamine 6-phosphate <=> alpha-D-Galactosamine 1-phosphate. Reaction R12221. No gene is listed for this step.
4. alpha-D-Galactosamine 1-phosphate => N-Acetyl-alpha-D-galactosamine 1-phosphate. Acetyl-CoA + alpha-D-Galactosamine 1-phosphate <=> CoA + N-Acetyl-alpha-D-galactosamine 1-phosphate (R12242, EC 2.3.1.276). Catalysed by UDP-N-acetylglucosamine diphosphorylase / glucose-1-phosphate thymidylyltransferase / UDP-N-acetylgalactosamine diphosphorylase / glucosamine-1-phosphate N-acetyltransferase / galactosamine-1-phosphate N-acetyltransferase: rffH1.
5. N-Acetyl-alpha-D-galactosamine 1-phosphate <=> UDP-N-acetyl-D-galactosamine. UTP + N-Acetyl-alpha-D-galactosamine 1-phosphate <=> Diphosphate + UDP-N-acetyl-D-galactosamine (R10183, EC 2.7.7.83). Catalysed by UDP-N-acetylglucosamine diphosphorylase / glucose-1-phosphate thymidylyltransferase / UDP-N-acetylgalactosamine diphosphorylase / glucosamine-1-phosphate N-acetyltransferase / galactosamine-1-phosphate N-acetyltransferase: rffH1.

Reaction sequence 3 (genes listed for only part of it):
1. alpha-D-Glucose => alpha-D-Glucose 6-phosphate. ATP + alpha-D-Glucose <=> ADP + alpha-D-Glucose 6-phosphate (R01786, EC 2.7.1.2). Catalysed by glucokinase: nagC (HFX_0370).
2. alpha-D-Glucose 6-phosphate <=> D-Glucose 1-phosphate. D-Glucose 1-phosphate <=> alpha-D-Glucose 6-phosphate (R00959, EC 5.4.2.2). Catalysed by phosphomannomutase / phosphoglucomutase: cpsG (HFX_2983).
3. D-Glucose 1-phosphate <=> UDP-glucose. Reaction R00289. No gene is listed for this step.

Reaction sequence 4 (genes listed for only part of it):
1. D-Mannose => D-Mannose 6-phosphate. Reaction R01326. No gene is listed for this step.
2. D-Mannose 6-phosphate <=> D-Mannose 1-phosphate (R01818, EC 5.4.2.8). Catalysed by phosphomannomutase / phosphoglucomutase: cpsG.
3. D-Mannose 1-phosphate <=> GDP-mannose. GTP + D-Mannose 1-phosphate <=> Diphosphate + GDP-mannose (R00885, EC 2.7.7.13). Catalysed by mannose-1-phosphate guanylyltransferase: manC (HFX_0281).

Further reactions:
* alpha-D-Galactose => alpha-D-Galactose 1-phosphate. ATP + alpha-D-Galactose <=> ADP + alpha-D-Galactose 1-phosphate (R01092, EC 2.7.1.6). Catalysed by galactokinase: galK (HFX_1551).
* UDP-glucose <=> UDP-alpha-D-galactose (R00291, EC 5.1.3.2). Catalysed by UDP-glucose 4-epimerase: galE (HFX_1184), galE (HFX_1635), galE (HFX_2139).
* UDP-N-acetyl-alpha-D-glucosamine <=> UDP-N-acetyl-D-mannosamine (R00420, EC 5.1.3.14). Catalysed by UDP-N-acetylglucosamine 2-epimerase (non-hydrolysing): wecB (HFX_6231).
* Chitin => N-Acetyl-D-glucosamine. Chitin + H2O <=> N-Acetyl-D-glucosamine + Chitin (R01206, EC 3.2.1.14). Catalysed by chitinase: chiC (HFX_5038), chiD (HFX_5039); bifunctional chitinase/lysozyme: chiB (HFX_5037).
* Chitin => Chitobiose. Chitin + H2O <=> Chitobiose + Chitin (R02334, EC 3.2.1.14). Catalysed by chitinase: chiC, chiD; bifunctional chitinase/lysozyme: chiB.
* Chitobiose => N-Acetyl-D-glucosamine. Chitobiose + H2O <=> 2 N-Acetyl-D-glucosamine (R00022, EC 3.2.1.52). Catalysed by beta-N-acetylhexosaminidase: amy6 (HFX_5029).
* alpha-D-Glucose 6-phosphate <=> beta-D-Fructose 6-phosphate (R02740, EC 5.3.1.9). Catalysed by glucose-6-phosphate isomerase: pgi (HFX_2060).
* alpha-D-Glucose 6-phosphate <=> D-Fructose 6-phosphate (R13199, EC 5.3.1.9). Catalysed by glucose-6-phosphate isomerase: pgi.
* D-Glucose 1-phosphate => dTDP-glucose. dTTP + D-Glucose 1-phosphate <=> Diphosphate + dTDP-glucose (R02328, EC 2.7.7.24). Catalysed by glucose-1-phosphate thymidylyltransferase: graD (HFX_1081), graD5 (HFX_2144), graD4C (HFX_6304); UDP-N-acetylglucosamine diphosphorylase / glucose-1-phosphate thymidylyltransferase / UDP-N-acetylgalactosamine diphosphorylase / glucosamine-1-phosphate N-acetyltransferase / galactosamine-1-phosphate N-acetyltransferase: rffH1.

Compounds on the reference map, across all species:
UDP-glucose; D-Glucose; UDP-N-acetyl-alpha-D-glucosamine; UDP-alpha-D-galactose; D-Fructose 6-phosphate; D-Fructose; GDP-mannose; D-Glucose 1-phosphate; CMP-N-acetylneuraminate; N-Acetyl-D-glucosamine; D-Mannose; UDP-glucuronate; D-Xylose; UDP-D-xylose; D-Glucuronate; UDP-N-acetyl-D-galactosamine; D-Arabinose; L-Arabinose; alpha-D-Glucose; N-Acetylneuraminate; D-Mannose 6-phosphate; GDP-L-fucose; D-Glucosamine; D-Galacturonate; D-Glucosamine 6-phosphate; N-Acetyl-D-glucosamine 6-phosphate; GDP-glucose; alpha-D-Galactose 1-phosphate; Chitin; ADP-glucose; CDP-glucose; UDP-D-galacturonate; D-Mannose 1-phosphate; N-Acetyl-D-mannosamine; alpha-D-Glucose 6-phosphate; Pectin; Chitosan; UDP-L-arabinose; GDP-D-mannuronate; alpha-D-Galactose; Ferricytochrome b5; Ferrocytochrome b5; L-Fucose; UDP-N-acetylmuramate; N-Acetyl-D-galactosamine; UDP-N-acetyl-D-mannosamine; CDP-4-dehydro-6-deoxy-D-glucose; GDP-4-dehydro-6-deoxy-D-mannose; UDP-apiose; Chitobiose; CDP-abequose; UDP-L-rhamnose; GDP-L-galactose; 1,4-beta-D-Xylan; Arabinan; N-Acetylmuramate; GDP-6-deoxy-D-talose; L-Fucose 1-phosphate; GDP-6-deoxy-D-mannose; N-Glycoloyl-neuraminate; CDP-3,6-dideoxy-D-glucose; CDP-3,6-dideoxy-D-mannose; CMP-N-glycoloylneuraminate; UDP-alpha-D-galactofuranose; beta-L-Arabinose 1-phosphate; 1-Phospho-alpha-D-galacturonate; UDP-4-dehydro-6-deoxy-D-glucose; N-Acetyl-D-mannosamine 6-phosphate; CDP-4-dehydro-3,6-dideoxy-D-glucose; N-Acetyl-alpha-D-glucosamine 1-phosphate; UDP-N-acetyl-2-amino-2-deoxy-D-glucuronate; UDP-2-acetamido-4-dehydro-2,6-dideoxyglucose; UDP-2-acetamido-4-amino-2,4,6-trideoxy-alpha-D-glucose; UDP-N-acetyl-3-(1-carboxyvinyl)-D-glucosamine; D-Glucuronate 1-phosphate; D-Glucosaminide; alpha-D-Glucosamine 1-phosphate; UDP-N-acetyl-D-mannosaminouronate; N-Acetylneuraminate 9-phosphate; D-Galactosamine 6-phosphate; UDP-6-sulfoquinovose; UDP-N-acetyl-D-galactosaminuronic acid; GDP-L-gulose; UDP-L-Ara4N; UDP-L-Ara4FN; UDP-L-Ara4O; Undecaprenyl phosphate alpha-L-Ara4FN; Undecaprenyl phosphate alpha-L-Ara4N; alpha-D-Arabinopyranose 1-phosphate; N-Acetylmuramic acid 6-phosphate; GDP-D-arabinopyranose; CDP-4-dehydro-3,6-dideoxy-D-glucose epimer; CDP-ascarylose; UDP-4-keto-rhamnose; N-Acetyl-alpha-D-galactosamine 1-phosphate; UDP-L-arabinofuranose; UDP-2,3-diacetamido-2,3-dideoxy-alpha-D-glucuronate; UDP-2,3-diacetamido-2,3-dideoxy-alpha-D-mannuronate; 1,6-Anhydro-N-acetyl-beta-muramate; UDP-2-acetamido-2,6-dideoxy-beta-L-arabino-hexos-4-ulose; UDP-4-amino-4,6-dideoxy-N-acetyl-beta-L-altrosamine; UDP-2,4-bis(acetamido)-2,4,6-trideoxy-beta-L-altropyranose; 2,4-Bis(acetamido)-2,4,6-trideoxy-beta-L-altropyranose; Pseudaminic acid; CMP-pseudaminic acid; UDP-N,N'-diacetylbacillosamine; UDP-2-acetamido-3-amino-2,3-dideoxy-alpha-D-glucuronate; UDP-2-acetamido-2-deoxy-alpha-D-ribo-hex-3-uluronate; N,N'-Diacetyllegionaminate; CMP-N,N'-diacetyllegionaminate; 2,4-Diacetamido-2,4,6-trideoxy-D-mannopyranose; GDP-4-amino-4,6-dideoxy-alpha-D-mannose; GDP-4-acetamido-4,6-dideoxy-alpha-D-mannose; 3-Deoxy-D-glycero-D-galacto-non-2-ulopyranosonate; N-Acetylmuramic acid alpha-1-phosphate; 3-Deoxy-D-glycero-D-galacto-non-2-ulopyranosonate 9-phosphate; CMP-3-deoxy-D-glycero-D-galacto-non-2-ulopyranosonate; alpha-D-Galactosamine 1-phosphate

This pathway is Amino sugar and nucleotide sugar metabolism - Haloferax mediterranei.
KEGG pathway hme00520
Class: Metabolism > Carbohydrate metabolism

Modules complete in this genome:
* UDP-GlcNAc biosynthesis, prokaryotes, Fru-6P => UDP-GlcNAc (M00909)

Related pathways:
* Glycolysis / Gluconeogenesis; Fructose and mannose metabolism; Galactose metabolism; Starch and sucrose metabolism
